A KEGG organism pathway
Organism: Mycobacterium lepraemurium (Prokaryotes > Bacteria > Actinomycetota > Mycobacterium)
The steps and any description are KEGG's general ones. This genome's genes are matched to them by orthology.

[Reactions]
- cis-4-Hydroxy-D-proline => 1-Pyrroline-4-hydroxy-2-carboxylate. cis-4-Hydroxy-D-proline + Oxygen <=> 1-Pyrroline-4-hydroxy-2-carboxylate + Hydrogen peroxide (R04221, EC 1.4.3.3). Catalysed by D-amino-acid oxidase: MLM_2050.
- D-Ornithine => 5-Amino-2-oxopentanoic acid. D-Ornithine + H2O + Oxygen <=> 5-Amino-2-oxopentanoic acid + Ammonia + Hydrogen peroxide (R02457, EC 1.4.3.3). Catalysed by D-amino-acid oxidase: MLM_2050.
- D-Arginine => 5-Guanidino-2-oxopentanoate. D-Arginine + H2O + Oxygen <=> 5-Guanidino-2-oxopentanoate + Ammonia + Hydrogen peroxide (R02923, EC 1.4.3.3). Catalysed by D-amino-acid oxidase: MLM_2050.
- L-Alanine <=> D-Alanine (R00401, EC 5.1.1.1). Catalysed by alanine racemase: MLM_3535.
- D-Alanine => D-Alanyl-D-alanine. ATP + 2 D-Alanine <=> ADP + Orthophosphate + D-Alanyl-D-alanine (R01150, EC 6.3.2.4). Catalysed by D-alanine-D-alanine ligase: MLM_3041.
- D-Glutamine => D-Glutamate. D-Glutamine + H2O <=> D-Glutamate + Ammonia (R01579, EC 3.5.1.2). Catalysed by phosphoribosylformylglycinamidine synthase subunit PurQ / glutaminase: MLM_0857.
- D-Glutamate => UDP-N-acetylmuramoyl-L-alanyl-D-glutamate. ATP + UDP-N-acetylmuramoyl-L-alanine + D-Glutamate <=> ADP + Orthophosphate + UDP-N-acetylmuramoyl-L-alanyl-D-glutamate (R02783, EC 6.3.2.9). Catalysed by UDP-N-acetylmuramoylalanine--D-glutamate ligase: MLM_2022.
- L-Glutamate <=> D-Glutamate (R00260, EC 5.1.1.3). Catalysed by glutamate racemase: MLM_2898.
- D-Proline => 1-Pyrroline-2-carboxylate. D-Proline + Oxygen <=> 1-Pyrroline-2-carboxylate + Hydrogen peroxide (R02894, EC 1.4.3.3). Catalysed by D-amino-acid oxidase: MLM_2050.
- LL-2,6-Diaminoheptanedioate <=> meso-2,6-Diaminoheptanedioate (R02735, EC 5.1.1.7). Catalysed by diaminopimelate epimerase: MLM_1499.
- meso-2,6-Diaminoheptanedioate => L-Lysine. meso-2,6-Diaminoheptanedioate <=> L-Lysine + CO2 (R00451, EC 4.1.1.20). Catalysed by diaminopimelate decarboxylase: MLM_1382.

Name of this pathway: D-Amino acid metabolism - Mycobacterium lepraemurium
KEGG pathway mlp00470
Class: Metabolism > Metabolism of other amino acids
